Organism: Canis familiaris

Inferred computationally, by protein orthology, from the curated human pathway; names of forms and residue numbers follow that pathway's proteins.

Steps in order:

Step 1: PCNA:POLD,POLE:RPA:RFC and FEN1 bind APEX1
Equation: POLB:APEX1:SSB(3'dNMP-displaced 5'ddRP)-dsDNA + PCNA:POLD,POLE:RPA:RFC + FEN1 => POLB + APEX1:FEN1:PCNA:POLD,POLE:RPA:RFC:SSB(3'dNMP-displaced 5'ddRP)-dsDNA
Location: nucleoplasm
Where:
  POLB:APEX1:SSB(3'dNMP-displaced 5'ddRP)-dsDNA = complex of POLB, APEX1, Ghost homologue of SSB(3'dNMP-displaced 5'ddRP)-dsDNA
  PCNA:POLD,POLE:RPA:RFC = complex of PCNA homotrimer, RFC Heteropentamer, POLD,POLE, RPA heterotrimer
  PCNA homotrimer = complex of 3 PCNA
  RFC Heteropentamer = complex of RFC2, RFC1, RFC5, RFC3, RFC4
  POLD,POLE = any of DNA Polymerase delta tetramer, DNA polymerase epsilon
  DNA Polymerase delta tetramer = complex of Homologues of POLD4, POLD3, POLD2, Ghost homologue of POLD1
  Homologues of POLD4 = any of POLD4, A0A8I3PSC0
  DNA polymerase epsilon = complex of POLE4, POLE2, POLE3, POLE
  RPA heterotrimer = complex of RPA3, RPA1, RPA2
  APEX1:FEN1:PCNA:POLD,POLE:RPA:RFC:SSB(3'dNMP-displaced 5'ddRP)-dsDNA = complex of APEX1, Ghost homologue of SSB(3'dNMP-displaced 5'ddRP)-dsDNA, PCNA:POLD,POLE:RPA:RFC, FEN1
PMID: 9214649, 11687589, 10744741, 11601988
Follows, from another pathway: POLB incorporates the first 3' dNMP and displaces 5'ddRP at SSB site
Followed by: step 2

Step 2: POLD,POLE-mediated DNA strand displacement synthesis
Equation: APEX1:FEN1:PCNA:POLD,POLE:RPA:RFC:SSB(3'dNMP-displaced 5'ddRP)-dsDNA + 10 dNTP => APEX1:FEN1:PCNA:POLD,POLE:RPA:RFC:SSB(3'poly-dNMP-displaced 5'ddRP flap)-dsDNA + 10 PPi
Location: nucleoplasm
Catalyst: APEX1:FEN1:PCNA:POLD,POLE:RPA:RFC:SSB(3'dNMP-displaced 5'ddRP)-dsDNA, DNA-directed DNA polymerase activity (active unit: POLD,POLE) (EC 2.7.7.7)
Where:
  dNTP = 2'-deoxyribonucleoside triphosphate
  APEX1:FEN1:PCNA:POLD,POLE:RPA:RFC:SSB(3'poly-dNMP-displaced 5'ddRP flap)-dsDNA = complex of Ghost homologue of SSB(3'poly-dNMP-displaced 5'ddRP-FLAP)-dsDNA, APEX1, PCNA:POLD,POLE:RPA:RFC, FEN1
PMID: 10460157, 9214649, 11250913, 9780000, 12200445

Step 3: LIG1 binds APEX1 and PCNA at SSB
Equation: LIG1 + APEX1:PCNA:POLD,POLE:RPA:RFC:SSB(3'poly-dNMP)-dsDNA => LIG1:APEX1:PCNA:POLD,POLE:RPA:RFC:SSB:(3'poly-dNMP)-dsDNA
Location: nucleoplasm
Where:
  APEX1:PCNA:POLD,POLE:RPA:RFC:SSB(3'poly-dNMP)-dsDNA = complex of APEX1, PCNA:POLD,POLE:RPA:RFC, Ghost homologue of SSB(3'poly-dNMP)-dsDNA
  LIG1:APEX1:PCNA:POLD,POLE:RPA:RFC:SSB:(3'poly-dNMP)-dsDNA = complex of LIG1, APEX1:PCNA:POLD,POLE:RPA:RFC:SSB(3'poly-dNMP)-dsDNA
PMID: 19223468, 22952233, 10959839, 9649448
Followed by: step 4

Step 4: LIG1 bound to APEX1 and PCNA ligates SSB
Equation: LIG1:APEX1:PCNA:POLD,POLE:RPA:RFC:SSB:(3'poly-dNMP)-dsDNA => LIG1:APEX1:PCNA:POLD,POLE:RPA:RFC:dsDNA
Location: nucleoplasm
Catalyst: LIG1:APEX1:PCNA:POLD,POLE:RPA:RFC:SSB:(3'poly-dNMP)-dsDNA, DNA ligase activity (active unit: LIG1) (EC 6.5.1)
Where:
  LIG1:APEX1:PCNA:POLD,POLE:RPA:RFC:dsDNA = complex of Ghost homologue of dsDNA, APEX1, LIG1, PCNA:POLD,POLE:RPA:RFC
PMID: 9214649, 16464020, 12200445, 11698410

Genes (21): A0A8I3PSC0, APEX1, FEN1, LIG1, PCNA, POLB, POLD2, POLD3, POLD4, POLE, POLE2, POLE3, POLE4, RFC1, RFC2, RFC3, RFC4, RFC5, RPA1, RPA2, RPA3

These steps make up the pathway: PCNA-Dependent Long Patch Base Excision Repair
Reactome R-CFA-5651801

Part of: Resolution of AP sites via the multiple-nucleotide patch replacement pathway

PMID: 9214649, 10460157, 11250913, 9780000, 10559261, 12200445, 11601988